EMBL GEMs Buchnera aphidicola Cinara tujafilina: Histidine metabolism
Organism: Buchnera aphidicola Cinara tujafilina
9 reactions and 8 genes.
The model file names no subsystems; reactions are grouped by the subsystem or pathway that their identifiers have in BiGG, VMH, KEGG or MetaCyc, so a group may be only a fragment of its pathway.

1. Phosphoribosylpyrophosphate synthetase, EC 2.7.6.1
   ATP + Alpha-D-Ribose 5-phosphate ⇌ AMP + H+ + 5-Phospho-alpha-D-ribose 1-diphosphate  (cytosol)
   Genes: WP_041750159.1

2. ATP phosphoribosyltransferase, EC 2.4.2.17
   ATP + 5-Phospho-alpha-D-ribose 1-diphosphate → Diphosphate + 1-(5-Phosphoribosyl)-ATP  (cytosol)
   Genes: WP_013877793.1

3. Phosphoribosyl-ATP pyrophosphatase, EC 3.6.1.31
   H2O + 1-(5-Phosphoribosyl)-ATP → H+ + Diphosphate + 1-(5-Phosphoribosyl)-AMP  (cytosol)
   Genes: WP_013877800.1

4. Phosphoribosyl-AMP cyclohydrolase, EC 3.5.4.19
   H2O + 1-(5-Phosphoribosyl)-AMP → 1-(5-Phosphoribosyl)-5-[(5-phosphoribosylamino)methylideneamino]imidazole-4-carboxamide  (cytosol)
   Genes: WP_013877800.1

5. 1-(5-phosphoribosyl)-5-[(5-phosphoribosylamino)methylideneamino)imidazole-4-carboxamide isomerase, EC 5.3.1.16
   1-(5-Phosphoribosyl)-5-[(5-phosphoribosylamino)methylideneamino]imidazole-4-carboxamide ⇌ 5-[(5-phospho-1-deoxyribulos-1-ylamino)methylideneamino]-1-(5-phosphoribosyl)imidazole-4-carboxamide  (cytosol)
   Genes: WP_013877798.1

6. Imidazole-glycerol-3-phosphate synthase, EC 4.1.3.-
   L-Glutamine + 5-[(5-phospho-1-deoxyribulos-1-ylamino)methylideneamino]-1-(5-phosphoribosyl)imidazole-4-carboxamide → 5-Amino-1-(5-Phospho-D-ribosyl)imidazole-4-carboxamide + D-erythro-1-(Imidazol-4-yl)glycerol 3-phosphate + L-Glutamate + H+  (cytosol)
   Genes: WP_013877797.1 and WP_013877799.1

7. Histidinol-phosphate transaminase, EC 2.6.1.9
   L-Glutamate + 3-(Imidazol-4-yl)-2-oxopropyl phosphate → 2-Oxoglutarate + L-Histidinol phosphate  (cytosol)
   Genes: WP_013877795.1

8. Histidinol-phosphatase, EC 3.1.3.15
   H2O + L-Histidinol phosphate → L-Histidinol + Phosphate  (cytosol)

9. Histidinol dehydrogenase, EC 1.1.1.23
   H2O + L-Histidinol + 2 Nicotinamide adenine dinucleotide → 3 H+ + L-Histidine + 2 Nicotinamide adenine dinucleotide - reduced  (cytosol)
   Genes: WP_013877794.1

Genes: WP_013877793.1, WP_013877794.1, WP_013877795.1, WP_013877797.1, WP_013877799.1, WP_013877800.1, WP_013877798.1, WP_041750159.1